Target: Plcxd1
Organism: Mus musculus (translated from human by orthology)
Evidence: text mining, prediction, high-throughput screens or automatic expansion of pathway diagrams; not curated as such by hand
Identifier: D3Z2L0

Text-mined or predicted regulation:
1. Transcription factors without a cited paper, each regulates transcription of Plcxd1: Cebpd [ReMap, DoRothEA confidence D]; E2f4 [PAZAR, DoRothEA confidence D]; Etv4 [JASPAR, ReMap, DoRothEA confidence C]